XMP biosynthesis via de novo pathway in Microbacterium aurum

Class: Purine metabolism. Proteins placed by automatic annotation (unreviewed entries).

Sub-pathway: XMP from IMP
Step 1 of 1: IMP dehydrogenase (EC 1.1.1.205). Genes: guaB (BOH66_13695, A0A1P8UAP0)
  IMP + NAD(+) + H2O = XMP + NADH + H(+) [RHEA:11708]
